Pathway: Methane metabolism - Pantoea sp. At-9b
KEGG pathway pao00680
Organism: Pantoea sp. At-9b (Prokaryotes > Bacteria > Enterobacteria > Pantoea)
Derived from the reference map by orthology, which does not show that the pathway is active here.
Class: Metabolism > Energy metabolism

## Serine biosynthesis, glycerate-3P => serine (module M00020, complete in this genome)
1) 3-Phospho-D-glycerate => 3-Phosphonooxypyruvate. 3-Phospho-D-glycerate + NAD+ <=> 3-Phosphonooxypyruvate + NADH + H+ (R01513, EC 1.1.1.95). Catalysed by D-3-phosphoglycerate dehydrogenase / 2-oxoglutarate reductase: Pat9b_0706, Pat9b_3192, Pat9b_4426, Pat9b_4542, Pat9b_5196, Pat9b_5680.
2) 3-Phosphonooxypyruvate => O-Phospho-L-serine. O-Phospho-L-serine + 2-Oxoglutarate <=> 3-Phosphonooxypyruvate + L-Glutamate (R04173, EC 2.6.1.52). Catalysed by phosphoserine aminotransferase: Pat9b_1326.
3) O-Phospho-L-serine => L-Serine. O-Phospho-L-serine + H2O <=> L-Serine + Orthophosphate (R00582, EC 3.1.3.3). Catalysed by phosphoserine phosphatase: Pat9b_0583.

## Formaldehyde assimilation, serine pathway (module M00346, partly present)
1) Glycine => L-Serine. 5,10-Methylenetetrahydrofolate + Glycine + H2O <=> Tetrahydrofolate + L-Serine (R00945, EC 2.1.2.1). Catalysed by glycine hydroxymethyltransferase: Pat9b_2954, Pat9b_4676.
2) L-Serine => Hydroxypyruvate. Reaction R00588. No gene is listed for this step.
3) Hydroxypyruvate => D-Glycerate. D-Glycerate + NAD+ <=> Hydroxypyruvate + NADH + H+ (R01388, EC 1.1.1.29). Catalysed by glycerate dehydrogenase: Pat9b_5236.
4) D-Glycerate => 2-Phospho-D-glycerate. D-Glycerate + ATP <=> 2-Phospho-D-glycerate + ADP (R08572, EC 2.7.1.165). Catalysed by glycerate 2-kinase: Pat9b_4595.
5) 2-Phospho-D-glycerate <=> Phosphoenolpyruvate. 2-Phospho-D-glycerate <=> Phosphoenolpyruvate + H2O (R00658, EC 4.2.1.11). Catalysed by enolase 1/2/3: Pat9b_3092, Pat9b_4856.
6) Phosphoenolpyruvate => Oxaloacetate. Orthophosphate + Oxaloacetate <=> H2O + Phosphoenolpyruvate + CO2 (R00345, EC 4.1.1.31). Catalysed by phosphoenolpyruvate carboxylase: Pat9b_3856.
7) Oxaloacetate => (S)-Malate. (S)-Malate + NAD+ <=> Oxaloacetate + NADH + H+ (R00342, EC 1.1.1.37). Catalysed by malate dehydrogenase: Pat9b_3569.
8) (S)-Malate => L-Malyl-CoA. Reaction R01256. No gene is listed for this step.
9) L-Malyl-CoA => Glyoxylate. Reaction R00473. No gene is listed for this step.
10) Glyoxylate => Glycine. Reaction R00588. No gene is listed for this step.

## Formaldehyde assimilation, xylulose monophosphate pathway (module M00344, partly present)
1) Formaldehyde => Glycerone. Reaction R01440. No gene is listed for this step.
2) Glycerone => Glycerone phosphate. Reaction R01011. No gene is listed for this step.
3) Glycerone phosphate <=> D-Fructose 1,6-bisphosphate. D-Fructose 1,6-bisphosphate <=> Glycerone phosphate + D-Glyceraldehyde 3-phosphate (R01068, EC 4.1.2.13). Catalysed by fructose-bisphosphate aldolase, class II: Pat9b_1034, Pat9b_1798, Pat9b_2450, Pat9b_3201, Pat9b_3373, Pat9b_3374; fructose-bisphosphate aldolase, class I: Pat9b_2618.
4) D-Fructose 1,6-bisphosphate => D-Fructose 6-phosphate. D-Fructose 1,6-bisphosphate + H2O <=> D-Fructose 6-phosphate + Orthophosphate (R00762, EC 3.1.3.11). Catalysed by fructose-1,6-bisphosphatase II: Pat9b_3871; fructose-1,6-bisphosphatase I: Pat9b_3524.

## Further reactions
Acetate <=> Acetyl phosphate. ATP + Acetate <=> ADP + Acetyl phosphate (R00315, EC 2.7.2.1). Catalysed by acetate kinase: Pat9b_2739.
Acetyl phosphate <=> Acetyl-CoA. Acetyl-CoA + Orthophosphate <=> CoA + Acetyl phosphate (R00230, EC 2.3.1.8). Catalysed by phosphate acetyltransferase: Pat9b_2740.
Acetate <=> Acetyl-CoA. ATP + Acetate + CoA <=> AMP + Diphosphate + Acetyl-CoA (R00235, EC 6.2.1.1). Catalysed by acetyl-CoA synthetase: Pat9b_0328.
(2R)-O-Phospho-3-sulfolactate => (2R)-3-Sulfolactate. (2R)-O-Phospho-3-sulfolactate + H2O <=> (2R)-3-Sulfolactate + Orthophosphate (R05789, EC 3.1.3.71). Catalysed by 2-phosphosulfolactate phosphatase: Pat9b_5516.
(2R)-3-Sulfolactate => 3-Sulfopyruvate. (2R)-3-Sulfolactate + NAD+ <=> 3-Sulfopyruvate + NADH + H+ (R07136, EC 1.1.1.37). Catalysed by malate dehydrogenase: Pat9b_3569.
D-Fructose 6-phosphate => D-Fructose 1,6-bisphosphate. ATP + D-Fructose 6-phosphate <=> ADP + D-Fructose 1,6-bisphosphate (R00756, EC 2.7.1.11). Catalysed by 6-phosphofructokinase 1: Pat9b_1795, Pat9b_3878.
L-Serine => 5,10-Methylenetetrahydromethanopterin. L-Serine + 5,6,7,8-Tetrahydromethanopterin <=> 5,10-Methylenetetrahydromethanopterin + Glycine + H2O (R09099, EC 2.1.2.1). Catalysed by glycine hydroxymethyltransferase: Pat9b_2954, Pat9b_4676.
2-Phospho-D-glycerate <=> 3-Phospho-D-glycerate (R01518, EC 5.4.2.11). Catalysed by 2,3-bisphosphoglycerate-dependent phosphoglycerate mutase: Pat9b_1147; 2,3-bisphosphoglycerate-dependent phosphoglycerate mutase: Pat9b_0603.
Formate => CO2. Formate + NAD+ <=> H+ + CO2 + NADH (R00519, EC 1.17.1.9). Catalysed by formate dehydrogenase major subunit: Pat9b_0074, Pat9b_0075; formate dehydrogenase iron-sulfur subunit: Pat9b_0073; formate dehydrogenase subunit gamma: Pat9b_0072.
CO2 => Formate. CO2 + Hydrogen <=> Formate (R12754, EC 1.17.98.5). Catalysed by formate dehydrogenase (hydrogenase) / hydrogen-dependent carbon dioxide reductase: Pat9b_5794.
Pyruvate => Phosphoenolpyruvate. ATP + Pyruvate + H2O <=> AMP + Phosphoenolpyruvate + Orthophosphate (R00199, EC 2.7.9.2). Catalysed by pyruvate, water dikinase: Pat9b_1660.
Formaldehyde => Formate. Formaldehyde + NAD+ + H2O <=> Formate + NADH + H+ (R00604, EC 1.2.1.46). Catalysed by glutathione-independent formaldehyde dehydrogenase: Pat9b_5561.
S-(Hydroxymethyl)glutathione => S-Formylglutathione. S-(Hydroxymethyl)glutathione + NAD+ <=> S-Formylglutathione + NADH + H+ (R06983, EC 1.1.1.284). Catalysed by S-(hydroxymethyl)glutathione dehydrogenase / alcohol dehydrogenase: Pat9b_2644.
S-Formylglutathione => Formate. S-Formylglutathione + H2O <=> Formate + Glutathione (R00527, EC 3.1.2.12). Catalysed by S-formylglutathione hydrolase: Pat9b_2645.

## Modules complete in this genome
Serine biosynthesis, glycerate-3P => serine (M00020)
